Tryptophan metabolism in Citrobacter youngae ATCC 29220
Subsystem of AGORA2 Citrobacter youngae ATCC 29220, a genome-scale metabolic model of Citrobacter youngae ATCC 29220, version 2.01. It holds 11 reactions and 15 genes.

1. Acetyl Coenzyme A C-Acetyltransferase, EC 2.3.1.9
   2 Acetyl-CoA ⇌ Acetoacetyl-CoA + CoA  (cytosol)
   Genes: 500640.5.peg.1591 or 500640.5.peg.1591 or 500640.5.peg.2479 or 500640.5.peg.2479 or 500640.5.peg.4262 or 500640.5.peg.4571 or 500640.5.peg.4571

2. anthranilate synthase, EC 4.1.3.27
   chorismate + L-glutamine → anthranilate + L-glutamate + H+ + Pyruvate  (cytosol)
   Genes: 500640.5.1800_1.peg or 500640.5.1801_2_5.peg

3. anthranilate phosphoribosyltransferase, EC 2.4.2.18
   anthranilate + 5-Phospho-alpha-D-ribose 1-diphosphate → Diphosphate + N-(5-Phospho-D-ribosyl)anthranilate  (cytosol)
   Genes: 500640.5.1801_2_5.peg

4. phosphoribosylanthranilate isomerase, EC 5.3.1.24
   N-(5-Phospho-D-ribosyl)anthranilate ⇌ 1-(2-Carboxyphenylamino)-1-deoxy-D-ribulose 5-phosphate  (cytosol)
   Genes: 500640.5.1802_9_6.peg

5. indole-3-glycerol-phosphate synthase, EC 4.1.1.48
   1-(2-Carboxyphenylamino)-1-deoxy-D-ribulose 5-phosphate + H+ → C-(3-Indolyl)-glycerol 3-phosphate + CO2 + H2O  (cytosol)
   Genes: 500640.5.1802_9_6.peg

6. tryptophan synthase (indoleglycerol phosphate), EC 4.2.1.20
   C-(3-Indolyl)-glycerol 3-phosphate + L-serine → Glyceraldehyde 3-phosphate + H2O + L-tryptophan  (cytosol)
   Genes: 500640.5.1803_11.peg or 500640.5.1804_10.peg

7. Tryptophanase (L-tryptophan) irreversible
   H2O + L-tryptophan → Indole + Ammonium + Pyruvate  (cytosol)
   Genes: 500640.5.peg.706

8. tryptophan synthase (indole), EC 4.2.1.122, 4.2.1.20
   Indole + L-serine → H2O + L-tryptophan  (cytosol)
   Genes: 500640.5.peg.1803 and 500640.5.peg.1804

9. tryptophan transaminase, EC 2.6.1.27
   2-Oxoglutarate + L-tryptophan ⇌ L-glutamate + Indolepyruvate  (cytosol)
   Genes: 500640.5.peg.2152

10. tryptophan synthase (indoleglycerol phosphate), EC 4.1.2.8, 4.2.1.20
   C-(3-Indolyl)-glycerol 3-phosphate → Glyceraldehyde 3-phosphate + Indole  (cytosol)
   Genes: 500640.5.peg.1803 and 500640.5.peg.1804

11. anthranilate synthase 2, EC 4.1.3.27
   chorismate + Ammonium → anthranilate + H2O + H+ + Pyruvate  (cytosol)
   Genes: 500640.5.peg.1800 and 500640.5.peg.1801